# Valine, leucine and isoleucine biosynthesis - Phormidium yuhuli
KEGG pathway pyh00290
Organism: Phormidium yuhuli (Prokaryotes > Bacteria > Cyanobacteriota > Phormidium)
Derived from the reference map by orthology, which does not show that the pathway is active here.
Only part of this genome's gene assignments is listed here.
Class: Metabolism > Amino acid metabolism

[Valine/isoleucine biosynthesis, pyruvate => valine / 2-oxobutanoate => isoleucine (module M00019, complete in this genome)]
1) Pyruvate => (S)-2-Acetolactate. (S)-2-Acetolactate + CO2 <=> 2 Pyruvate (R00226, EC 2.2.1.6). Catalysed by acetolactate synthase I/II/III large subunit: NEA10_02600, ilvB (NEA10_12425); acetolactate synthase I/III small subunit: ilvN (NEA10_15140).
2) (S)-2-Acetolactate <=> 3-Hydroxy-3-methyl-2-oxobutanoic acid (R05071, EC 1.1.1.86). Catalysed by ketol-acid reductoisomerase: ilvC (NEA10_02170).
3) 3-Hydroxy-3-methyl-2-oxobutanoic acid <=> (R)-2,3-Dihydroxy-3-methylbutanoate. (R)-2,3-Dihydroxy-3-methylbutanoate + NADP+ <=> 3-Hydroxy-3-methyl-2-oxobutanoic acid + NADPH + H+ (R04440, EC 1.1.1.86). Catalysed by ketol-acid reductoisomerase: ilvC.
  Alternative to steps 2-3: (S)-2-Acetolactate => (R)-2,3-Dihydroxy-3-methylbutanoate. (R)-2,3-Dihydroxy-3-methylbutanoate + NADP+ <=> (S)-2-Acetolactate + NADPH + H+ (R04439, EC 1.1.1.86). Catalysed by ketol-acid reductoisomerase: ilvC.
4) (R)-2,3-Dihydroxy-3-methylbutanoate => 3-Methyl-2-oxobutanoic acid. (R)-2,3-Dihydroxy-3-methylbutanoate <=> 3-Methyl-2-oxobutanoic acid + H2O (R04441, EC 4.2.1.9). Catalysed by dihydroxy-acid dehydratase: ilvD (NEA10_03345).
5) 3-Methyl-2-oxobutanoic acid => L-Valine. L-Valine + 2-Oxoglutarate <=> 3-Methyl-2-oxobutanoic acid + L-Glutamate (R01214, EC 2.6.1.42). Catalysed by branched-chain amino acid aminotransferase: NEA10_14440.
6) New starting compound: 2-Oxobutanoate => (S)-2-Aceto-2-hydroxybutanoate. Pyruvate + 2-Oxobutanoate <=> (S)-2-Aceto-2-hydroxybutanoate + CO2 (R08648, EC 2.2.1.6). Catalysed by acetolactate synthase I/II/III large subunit: NEA10_02600, ilvB; acetolactate synthase I/III small subunit: ilvN.
7) (S)-2-Aceto-2-hydroxybutanoate <=> (R)-3-Hydroxy-3-methyl-2-oxopentanoate (R05069, EC 1.1.1.86). Catalysed by ketol-acid reductoisomerase: ilvC.
8) (R)-3-Hydroxy-3-methyl-2-oxopentanoate <=> (R)-2,3-Dihydroxy-3-methylpentanoate. (R)-2,3-Dihydroxy-3-methylpentanoate + NADP+ <=> (R)-3-Hydroxy-3-methyl-2-oxopentanoate + NADPH + H+ (R05068, EC 1.1.1.86). Catalysed by ketol-acid reductoisomerase: ilvC.
9) (R)-2,3-Dihydroxy-3-methylpentanoate => (S)-3-Methyl-2-oxopentanoic acid. (R)-2,3-Dihydroxy-3-methylpentanoate <=> (S)-3-Methyl-2-oxopentanoic acid + H2O (R05070, EC 4.2.1.9). Catalysed by dihydroxy-acid dehydratase: ilvD.
10) (S)-3-Methyl-2-oxopentanoic acid => L-Isoleucine. L-Isoleucine + 2-Oxoglutarate <=> (S)-3-Methyl-2-oxopentanoic acid + L-Glutamate (R02199, EC 2.6.1.42). Catalysed by branched-chain amino acid aminotransferase: NEA10_14440.

[Leucine biosynthesis, 2-oxoisovalerate => 2-oxoisocaproate (module M00432, complete in this genome)]
1) 3-Methyl-2-oxobutanoic acid + Acetyl-CoA => alpha-Isopropylmalate. alpha-Isopropylmalate + CoA <=> Acetyl-CoA + 3-Methyl-2-oxobutanoic acid + H2O (R01213, EC 2.3.3.13). Catalysed by 2-isopropylmalate synthase: cimA (NEA10_05895), NEA10_17310.
2) alpha-Isopropylmalate <=> (2R,3S)-3-Isopropylmalate. alpha-Isopropylmalate <=> 2-Isopropylmaleate + H2O (R03968, EC 4.2.1.33). Catalysed by 3-isopropylmalate/(R)-2-methylmalate dehydratase large subunit: leuC (NEA10_07240); 3-isopropylmalate/(R)-2-methylmalate dehydratase small subunit: leuD (NEA10_07245). Then: (2R,3S)-3-Isopropylmalate <=> 2-Isopropylmaleate + H2O (R04001, EC 4.2.1.33). Catalysed by 3-isopropylmalate/(R)-2-methylmalate dehydratase large subunit: leuC; 3-isopropylmalate/(R)-2-methylmalate dehydratase small subunit: leuD.
3) (2R,3S)-3-Isopropylmalate => 4-Methyl-2-oxopentanoate. (2R,3S)-3-Isopropylmalate + NAD+ <=> (2S)-2-Isopropyl-3-oxosuccinate + NADH + H+ (R04426, EC 1.1.1.85). Catalysed by 3-isopropylmalate dehydrogenase: leuB (NEA10_17340). Then: 4-Methyl-2-oxopentanoate + CO2 <=> (2S)-2-Isopropyl-3-oxosuccinate (R01652). Non-enzymatic.

[Isoleucine biosynthesis, pyruvate => 2-oxobutanoate (module M00535, partly present)]
1) Pyruvate => (R)-2-Methylmalate. Reaction R07399.
2) (R)-2-Methylmalate => 2-Methylmaleate. (R)-2-Methylmalate <=> 2-Methylmaleate + H2O (R03896, EC 4.2.1.35). Catalysed by 3-isopropylmalate/(R)-2-methylmalate dehydratase large subunit: leuC; 3-isopropylmalate/(R)-2-methylmalate dehydratase small subunit: leuD.
3) 2-Methylmaleate => D-erythro-3-Methylmalate. 2-Methylmaleate + H2O <=> D-erythro-3-Methylmalate (R03898, EC 4.2.1.35). Catalysed by 3-isopropylmalate/(R)-2-methylmalate dehydratase large subunit: leuC; 3-isopropylmalate/(R)-2-methylmalate dehydratase small subunit: leuD.
4) D-erythro-3-Methylmalate => 2-Oxobutanoate. 2-Oxobutanoate + CO2 + NADH + H+ <=> D-erythro-3-Methylmalate + NAD+ (R00994, EC 1.1.1.85). Catalysed by 3-isopropylmalate dehydrogenase: leuB.

[Further reactions]
  3-Methyl-2-oxobutanoic acid <=> L-Valine. L-Valine + Pyruvate <=> 3-Methyl-2-oxobutanoic acid + L-Alanine (R01215, EC 2.6.1.66). Catalysed by valine--pyruvate aminotransferase: NEA10_00840.
  L-Leucine <=> 4-Methyl-2-oxopentanoate. L-Leucine + 2-Oxoglutarate <=> 4-Methyl-2-oxopentanoate + L-Glutamate (R01090, EC 2.6.1.42). Catalysed by branched-chain amino acid aminotransferase: NEA10_14440.

[Modules complete in this genome]
  Valine/isoleucine biosynthesis, pyruvate => valine / 2-oxobutanoate => isoleucine (M00019)
  Leucine biosynthesis, 2-oxoisovalerate => 2-oxoisocaproate (M00432)
